Biotin metabolism - Loigolactobacillus backii
KEGG pathway lbt00780
Organism: Loigolactobacillus backii (Prokaryotes > Bacteria > Bacilli > Loigolactobacillus)
Projected from a reference pathway through KEGG orthologs, so not all of it need apply to this organism.
Class: Metabolism > Metabolism of cofactors and vitamins

[Pimeloyl-ACP biosynthesis, BioC-BioH pathway, malonyl-ACP => pimeloyl-ACP (module M00572, partly present)]
1) Malonyl-[acyl-carrier protein] => Malonyl-[acp] methyl ester. Reaction R09543. No gene is listed for this step.
2) Malonyl-[acp] methyl ester => 3-Ketoglutaryl-[acp] methyl ester. Malonyl-[acp] methyl ester + Malonyl-[acyl-carrier protein] <=> 3-Ketoglutaryl-[acp] methyl ester + CO2 + Acyl-carrier protein (R10115, EC 2.3.1.179). Catalysed by 3-oxoacyl-[acyl-carrier-protein] synthase II: AYR52_13195.
3) 3-Ketoglutaryl-[acp] methyl ester => 3-Hydroxyglutaryl-[acp] methyl ester. 3-Ketoglutaryl-[acp] methyl ester + NADPH + H+ <=> 3-Hydroxyglutaryl-[acp] methyl ester + NADP+ (R10116, EC 1.1.1.100). Catalysed by 3-oxoacyl-[acyl-carrier protein] reductase: AYR52_12725, AYR52_05135, AYR52_13190, AYR52_06840.
4) 3-Hydroxyglutaryl-[acp] methyl ester => Enoylglutaryl-[acp] methyl ester. 3-Hydroxyglutaryl-[acp] methyl ester <=> Enoylglutaryl-[acp] methyl ester + H2O (R10117, EC 4.2.1.59). Catalysed by 3-hydroxyacyl-[acyl-carrier-protein] dehydratase: AYR52_13165, AYR52_13205.
5) Enoylglutaryl-[acp] methyl ester => Glutaryl-[acp] methyl ester. Enoylglutaryl-[acp] methyl ester + NADPH + H+ <=> Glutaryl-[acp] methyl ester + NADP+ (R10118, EC 1.3.1.10). Catalysed by enoyl-[acyl-carrier protein] reductase I: AYR52_13230.
6) Glutaryl-[acp] methyl ester => 3-Ketopimeloyl-[acp] methyl ester. Glutaryl-[acp] methyl ester + Malonyl-[acyl-carrier protein] <=> 3-Ketopimeloyl-[acp] methyl ester + CO2 + Acyl-carrier protein (R10119, EC 2.3.1.179). Catalysed by 3-oxoacyl-[acyl-carrier-protein] synthase II: AYR52_13195.
7) 3-Ketopimeloyl-[acp] methyl ester => 3-Hydroxypimeloyl-[acp] methyl ester. 3-Ketopimeloyl-[acp] methyl ester + NADPH + H+ <=> 3-Hydroxypimeloyl-[acp] methyl ester + NADP+ (R10120, EC 1.1.1.100). Catalysed by 3-oxoacyl-[acyl-carrier protein] reductase: AYR52_12725, AYR52_05135, AYR52_13190, AYR52_06840.
8) 3-Hydroxypimeloyl-[acp] methyl ester => Enoylpimeloyl-[acp] methyl ester. 3-Hydroxypimeloyl-[acp] methyl ester <=> Enoylpimeloyl-[acp] methyl ester + H2O (R10121, EC 4.2.1.59). Catalysed by 3-hydroxyacyl-[acyl-carrier-protein] dehydratase: AYR52_13165, AYR52_13205.
9) Enoylpimeloyl-[acp] methyl ester => Pimeloyl-[acyl-carrier protein] methyl ester. Enoylpimeloyl-[acp] methyl ester + NADPH + H+ <=> Pimeloyl-[acyl-carrier protein] methyl ester + NADP+ (R10122, EC 1.3.1.10). Catalysed by enoyl-[acyl-carrier protein] reductase I: AYR52_13230.
10) Pimeloyl-[acyl-carrier protein] methyl ester => Pimeloyl-[acyl-carrier protein]. Reaction R09725. No gene is listed for this step.

[Further reactions]
Biotin => Biotinyl-5'-AMP. ATP + Biotin <=> Diphosphate + Biotinyl-5'-AMP (R01074, EC 6.3.4.15). Catalysed by BirA family transcriptional regulator, biotin operon repressor / biotin---[acetyl-CoA-carboxylase] ligase: AYR52_13240, AYR52_02490, AYR52_12385.
Biotinyl-5'-AMP => Holo-[carboxylase]. Biotinyl-5'-AMP + Apo-[carboxylase] <=> AMP + Holo-[carboxylase] (R05145, EC 6.3.4.15). Catalysed by BirA family transcriptional regulator, biotin operon repressor / biotin---[acetyl-CoA-carboxylase] ligase: AYR52_13240, AYR52_02490, AYR52_12385.
